Organism: Bacillus thermotolerans. Proteins placed by automatic annotation (unreviewed entries).

Other members. Genes: QY95_01506 (A0A0F5ICM1)

Pathway: acetoin degradation (ketone degradation) in Bacillus thermotolerans.
